Lipopolysaccharide biosynthesis in Cutibacterium acnes ERR2221336
Subsystem of AGORA2 Cutibacterium acnes ERR2221336, a genome-scale metabolic model of Cutibacterium acnes ERR2221336, version 2.01. It holds 11 reactions and 1 gene.

reaction | equation | compartment | EC | gene rule | PMID
Glucosyltransferase IV, reversible | hydrogenphosphate + Sucrose <=> D-Fructose + D-Glucose 1-phosphate | cytosol | 2.4.1.- | ERR2221336.contigs.RAST.CDS.2098 | -
3-Deoxy-D-manno-octulosonate synthase | D-Arabinose + Pyruvate => 3-Deoxy-D-manno-2-octulosonate | cytosol | 4.1.2.23 | - | -
3-deoxy-manno-octulosonate cytidylyltransferase | CTP + 3-Deoxy-D-manno-2-octulosonate => CMP-3-deoxy-D-manno-octulosonate + Diphosphate | cytosol | 2.7.7.38 | - | -
3-deoxy-D-manno-octulosonic acid transferase | CMP-3-deoxy-D-manno-octulosonate + KDO-lipid IV(A) <=> CMP + proton + KDO(2)-lipid IV(A) | cytosol | 2.4.99.13 | - | -
Endotoxin Synthesis (lauroyl transferase) | Dodecanoyl-ACP (n-C12:0ACP) + KDO(2)-lipid IV(A) => acyl carrier protein + KDO(2)-lipid IV(A) with laurate | cytosol | 2.3.1.- | - | -
3-deoxy-D-manno-octulosonic acid transferase | CMP-3-deoxy-D-manno-octulosonate + 2,3,23-Tetrakis(beta-hydroxymyristoyl)-D-glucosaminyl-1,6-beta-D-glucosamine 1,4-bisphosphate => CMP + proton + KDO-lipid IV(A) | cytosol | 2.4.99.12 | - | -
UDP-3-O-acetylglucosamine deacetylase | Water + UDP-3-O-(3-hydroxytetradecanoyl)-N-acetylglucosamine => Acetate + UDP-3-O-(3-hydroxytetradecanoyl)-D-glucosamine | cytosol | 3.5.1.108 | - | -
UDP-3-O-(3-hydroxymyristoyl)glucosamine acyltransferase | (R)-3-Hydroxytetradecanoyl-[acyl-carrier protein] + UDP-3-O-(3-hydroxytetradecanoyl)-D-glucosamine => acyl carrier protein + proton + UDP-2,3-bis(3-hydroxytetradecanoyl)glucosamine | cytosol | 2.3.1.191 | - | -
Lipid A disaccaride synthase | 2,3-Bis(3-hydroxytetradecanoyl)-beta-D-glucosaminyl 1-phosphate + UDP-2,3-bis(3-hydroxytetradecanoyl)glucosamine => proton + Lipid A Disaccharide + UDP | cytosol | 2.4.1.182 | - | -
Tetraacyldisaccharide 4kinase | ATP + Lipid A Disaccharide => ADP + proton + 2,3,23-Tetrakis(beta-hydroxymyristoyl)-D-glucosaminyl-1,6-beta-D-glucosamine 1,4-bisphosphate | cytosol | 2.7.1.130 | - | -
UDP-sugar hydrolase | Water + UDP-2,3-bis(3-hydroxytetradecanoyl)glucosamine => 2 proton + 2,3-Bis(3-hydroxytetradecanoyl)-beta-D-glucosaminyl 1-phosphate + UMP | cytosol | 3.6.1.45 | - | -